Organism: Lampropedia aestuarii. Proteins placed by automatic annotation (unreviewed entries).

Member: cysteine desulfurase (EC 2.8.1.7). Genes: iscS (E8K88_13710, A0A4S5BHV7)
  (sulfur carrier)-H + L-cysteine = (sulfur carrier)-SH + L-alanine [RHEA:43892]

Pathway: iron-sulfur cluster biosynthesis (cofactor biosynthesis) in Lampropedia aestuarii.
